# Propanoate metabolism - Spiroplasma helicoides
KEGG pathway shj00640
Organism: Spiroplasma helicoides (Prokaryotes > Bacteria > Mycoplasmatota > Spiroplasma)
Genes are placed on KEGG's reference pathway by orthology. The organism may not use every step.
Class: Metabolism > Carbohydrate metabolism

Reactions
  Propanoyl phosphate <=> Propanoyl-CoA. Propanoyl-CoA + Orthophosphate <=> Propanoyl phosphate + CoA (R00921, EC 2.3.1.8). Catalysed by phosphate acetyltransferase: pta (SHELI_v1c08250).
  2-Oxobutanoate <=> Propanoyl-CoA. 2-Oxobutanoate + CoA <=> Propanoyl-CoA + Formate (R06987, EC 2.3.1.54). Catalysed by formate C-acetyltransferase: pflD (SHELI_v1c08300).
  Enzyme N6-(dihydrolipoyl)lysine => Enzyme N6-(lipoyl)lysine. Enzyme N6-(dihydrolipoyl)lysine + NAD+ <=> Enzyme N6-(lipoyl)lysine + NADH + H+ (R07618, EC 1.8.1.4). Catalysed by dihydrolipoyl dehydrogenase: pdhD (SHELI_v1c10680).
  Propanoate <=> Propanoyl phosphate. ATP + Propanoate <=> ADP + Propanoyl phosphate (R01353, EC 2.7.2.1). Catalysed by acetate kinase: ackA (SHELI_v1c08240).
  2-Hydroxybutanoic acid <=> 2-Oxobutanoate. 2-Hydroxybutanoic acid + NAD+ <=> 2-Oxobutanoate + NADH + H+ (R01000, EC 1.1.1.27). Catalysed by L-lactate dehydrogenase: ldh (SHELI_v1c00920).
